Tricarboxylic acid cycle in Halosimplex litoreum

Class: Carbohydrate metabolism. Proteins placed by automatic annotation (unreviewed entries).

Sub-pathway: (S)-malate from fumarate
Step 1 of 1: fumarate hydratase (EC 4.2.1.2). Genes: fumC (I7X12_11890, A0A7T3KTQ0)
  (S)-malate = fumarate + H2O [RHEA:12460]

Sub-pathway: isocitrate from oxaloacetate
Step 1 of 2: citrate synthase (unknown stereospecificity) (EC 2.3.3.16); citrate (Si)-synthase (EC 2.3.3.1). Genes: I7X12_10160 (A0A7U3WBE5)
  oxaloacetate + acetyl-CoA + H2O = citrate + CoA + H(+) [RHEA:16845]

Sub-pathway: succinate from succinyl-CoA (ligase route)
Step 1 of 1: succinate--CoA ligase (ADP-forming) (EC 6.2.1.5); succinate--CoA ligase (GDP-forming) (EC 6.2.1.4). Genes: sucD (I7X12_03610, A0A7T3FZS9), sucC (I7X12_03605, A0A7T3KW22)
  succinate + ATP + CoA = succinyl-CoA + ADP + phosphate [RHEA:17661]
  GTP + succinate + CoA = succinyl-CoA + GDP + phosphate [RHEA:22120]
